Melanoma - Mustela nigripes (black-footed ferret)
KEGG pathway mnp05218
Organism: Mustela nigripes (black-footed ferret) (Eukaryotes > Animals > Mammals > Carnivora)
Derived from the reference map by orthology, which does not show that the pathway is active here.
Class: Human Diseases > Cancer: specific types

[Interactions and regulation (reference wiring, genes placed by orthology)]
* Key: -> activation, -| inhibition, => induced expression, =| repressed expression, --- binding, -+- dissociation, ..> indirect effect, -/- lost interaction, ... state change.
* BRAF -> MAP2K1/MAP2K2 (phosphorylation)
* MAP2K1/MAP2K2 -> MAPK1/MAPK3/132008541 [ERK] (phosphorylation)
* MAPK1/MAPK3/132008541 [ERK] => CCND1; CDK4
* EGF group (EGF, FGF1, FGF2, FGF7, FGF17, FGF9, FGF3, FGF4, FGF20, FGF16, FGF22, FGF8, FGF5, FGF6, FGF18, FGF10, FGF19, FGF21, FGF23, PDGFA, PDGFB, PDGFC, PDGFD, IGF1, HGF) -> EGFR group (EGFR, FGFR1, PDGFRA, IGF1R, PDGFRB, MET)
* EGFR group -> HRAS group (HRAS, KRAS, NRAS, 132027717 [HRAS], 132002077 [NRAS])
* HRAS group -> BRAF/RAF1/ARAF; PIK3CD group (PIK3CD, PIK3CB, PIK3CA, PIK3R3, PIK3R2, PIK3R1)
* PIK3CD group -> AKT1/AKT2/AKT3 via Phosphatidylinositol-3,4,5-trisphosphate
* AKT1/AKT2/AKT3 -| BAD
* BRAF/RAF1/ARAF -> MAP2K1/MAP2K2 (phosphorylation)
* PTEN -/- Phosphatidylinositol-3,4,5-trisphosphate
* MDM2 -| TP53
* TP53 => CDKN1A
* CDKN1A -| the complex of CDK4/CDK6 + CCND1
* the complex of CDK4/CDK6 + CCND1 phosphorylates RB1
* NRAS/132002077 [NRAS] -> BRAF/RAF1/ARAF; PIK3CD group
* TP53 -/- CDKN1A; GADD45A/GADD45B/GADD45G; BAX; BAK1; 132008234 [DDB2]/132008429 [DDB2]; POLK
* E2F1/E2F2/E2F3 -+- RB1

[Genes]
* PIK3CD (132001008): phosphatidylinositol 4,5-bisphosphate 3-kinase catalytic subunit delta isoform isoform X1 [K00922; EC 2.7.1.153]
* PIK3CB (132010495): LOW QUALITY PROTEIN: phosphatidylinositol 4,5-bisphosphate 3-kinase catalytic subunit beta isoform [K00922; EC 2.7.1.153]
* PIK3CA (132012033): phosphatidylinositol 4,5-bisphosphate 3-kinase catalytic subunit alpha isoform [K00922; EC 2.7.1.153]
* PTEN (132016218): phosphatidylinositol 3,4,5-trisphosphate 3-phosphatase and dual-specificity protein phosphatase PTEN [K01110; EC 3.1.3.16, 3.1.3.48, 3.1.3.67]
* CDK4 (132019857): cyclin-dependent kinase 4 isoform X1 [K02089; EC 2.7.11.22]
* CDK6 (132015946): cyclin-dependent kinase 6 [K02091; EC 2.7.11.22]
* BAD (132019536): bcl2-associated agonist of cell death [K02158]
* BAX (132006078): apoptosis regulator BAX [K02159]
* PIK3R3 (132000809): phosphatidylinositol 3-kinase regulatory subunit gamma isoform X1 [K02649]
* PIK3R2 (132011173): phosphatidylinositol 3-kinase regulatory subunit beta [K02649]
* PIK3R1 (132028693): phosphatidylinositol 3-kinase regulatory subunit alpha isoform X1 [K02649]
* HRAS (132016391): GTPase HRas isoform X1 [K02833]
* 132027717: LOW QUALITY PROTEIN: ras protein let-60-like [K02833]
* POLK (132028736): DNA polymerase kappa isoform X1 [K03511; EC 2.7.7.7]
* EGF (132002212): pro-epidermal growth factor [K04357]
* FGF7 (131998728): fibroblast growth factor 7 isoform X1 [K04358]
* FGF17 (131998918): fibroblast growth factor 17 isoform X1 [K04358]
* FGF9 (132002632): fibroblast growth factor 9 [K04358]
* FGF3 (132004528): fibroblast growth factor 3 [K04358]
* FGF4 (132004607): fibroblast growth factor 4 [K04358]
* FGF20 (132006489): fibroblast growth factor 20 [K04358]
* FGF16 (132007507): fibroblast growth factor 16 [K04358]
* FGF22 (132010674): fibroblast growth factor 22 isoform X1 [K04358]
* FGF8 (132015368): fibroblast growth factor 8 [K04358]
* FGF5 (132016131): fibroblast growth factor 5 [K04358]
* FGF6 (132020822): fibroblast growth factor 6 [K04358]
* FGF18 (132027828): fibroblast growth factor 18 isoform X1 [K04358]
* FGF10 (132028292): fibroblast growth factor 10 [K04358]
* PDGFA (132026405): platelet-derived growth factor subunit A isoform X1 [K04359]
* EGFR (132016105): epidermal growth factor receptor [K04361; EC 2.7.10.1]
* FGFR1 (132006317): fibroblast growth factor receptor 1 isoform X1 [K04362; EC 2.7.10.1]
* PDGFRA (132006175): platelet-derived growth factor receptor alpha [K04363; EC 2.7.10.1]
* BRAF (132015636): serine/threonine-protein kinase B-raf [K04365; EC 2.7.11.1]
* RAF1 (132011570): RAF proto-oncogene serine/threonine-protein kinase isoform X1 [K04366; EC 2.7.11.1]
* MAP2K1 (131999543): dual specificity mitogen-activated protein kinase kinase 1 [K04368; EC 2.7.12.2]
* MAP2K2 (132010799): dual specificity mitogen-activated protein kinase kinase 2 isoform X1 [K04369; EC 2.7.12.2]
* 132008541: mitogen-activated protein kinase 1-like [K04371; EC 2.7.11.24]
* MAPK1 (132023779): mitogen-activated protein kinase 1 [K04371; EC 2.7.11.24]
* MAPK3 (132026755): mitogen-activated protein kinase 3 [K04371; EC 2.7.11.24]
* GADD45A (132000996): growth arrest and DNA damage-inducible protein GADD45 alpha [K04402]
* GADD45B (132009643): growth arrest and DNA damage-inducible protein GADD45 beta [K04402]
* GADD45G (132025201): growth arrest and DNA damage-inducible protein GADD45 gamma isoform X1 [K04402]
* TP53 (132003790): cellular tumor antigen p53 isoform X1 [K04451]
* AKT1 (132000311): RAC-alpha serine/threonine-protein kinase [K04456; EC 2.7.11.1]
* AKT2 (132005674): RAC-beta serine/threonine-protein kinase isoform X1 [K04456; EC 2.7.11.1]
* AKT3 (132025379): RAC-gamma serine/threonine-protein kinase [K04456; EC 2.7.11.1]
* CCND1 (132017399): G1/S-specific cyclin-D1 isoform X1 [K04503]
* IGF1R (131999088): insulin-like growth factor 1 receptor [K05087; EC 2.7.10.1]
* PDGFRB (132028321): platelet-derived growth factor receptor beta isoform X1 [K05089; EC 2.7.10.1]
* MET (132015770): hepatocyte growth factor receptor [K05099; EC 2.7.10.1]
* PDGFC (132000852): platelet-derived growth factor C isoform X1 [K05450]
* PDGFD (132029044): platelet-derived growth factor D isoform X1 [K05450]
* IGF1 (132019316): insulin-like growth factor I isoform X1 [K05459]
* HGF (132015990): hepatocyte growth factor isoform X1 [K05460]
* 132005529: cadherin-1-like isoform X1 [K05689]
* CDH1 (132005731): cadherin-1 [K05689]
* RB1 (132002924): retinoblastoma-associated protein [K06618]
* E2F3 (132017636): transcription factor E2F3 isoform X1 [K06620]
* CDKN1A (132018107): cyclin-dependent kinase inhibitor 1 [K06625]
* MDM2 (132019435): E3 ubiquitin-protein ligase Mdm2 isoform X1 [K06643; EC 2.3.2.27]
* KRAS (132019561): GTPase KRas isoform X1 [K07827]
* NRAS (132001334): GTPase NRas [K07828]
* 132002077: LOW QUALITY PROTEIN: GTPase NRas-like [K07828]
* ARAF (132007524): serine/threonine-protein kinase A-Raf isoform X1 [K08845; EC 2.7.11.1]
* E2F2 (132001761): transcription factor E2F2 [K09389]
* MITF (132011490): microphthalmia-associated transcription factor isoform X1 [K09455]
* 132008234: DNA damage-binding protein 2 [K10140]
* 132008429: DNA damage-binding protein 2 [K10140]
* BAK1 (132017889): bcl-2 homologous antagonist/killer isoform X1 [K14021]
* PDGFB (132019214): platelet-derived growth factor subunit B isoform X1 [K17386]
* E2F1 (132021842): transcription factor E2F1 [K17454]
* FGF1 (132028621): fibroblast growth factor 1 [K18496]
* FGF2 (132028444): LOW QUALITY PROTEIN: fibroblast growth factor 2 [K18497]
* FGF23 (132020823): fibroblast growth factor 23 [K22428]
* FGF21 (132005252): fibroblast growth factor 21 [K22429]
* FGF19 (132004742): fibroblast growth factor 19 [K22603]
